Carbohydrate-active enzymes of one genome, by CAZy family (locus or protein name [GenBank protein]).
Glycoside Hydrolases (GH) in 1 proteins; GlycosylTransferases (GT) in 1 proteins

GH13
  FRX96_02210 (TreC) [QED24320.1]
GTnc
  FRX96_01695 [QED24233.1]

This is Spiroplasma citri CC-2.